Organism: Streptomyces shenzhenensis. Proteins placed by automatic annotation (unreviewed entries).

Member: trehalose-phosphatase (EC 3.1.3.12). Genes: otsB (CTZ28_25340, A0A3M0IAT7)
  alpha,alpha-trehalose 6-phosphate + H2O = alpha,alpha-trehalose + phosphate [RHEA:23420]
Other members. Genes: treZ (CTZ28_26490, A0A3M0I3Y2)

Pathway: trehalose biosynthesis (glycan biosynthesis) in Streptomyces shenzhenensis.
